Galactose metabolism in Sphingomonas lenta

Class: Carbohydrate metabolism. Proteins placed by automatic annotation (unreviewed entries).

Member: UDP-glucose 4-epimerase (EC 5.1.3.2). Genes: galE (CKY28_08360, A0A2A2SEN0)
  UDP-alpha-D-glucose = UDP-alpha-D-galactose [RHEA:22168]
